A KEGG organism pathway
Organism: Stenotrophomonas sp. KCTC 12332 (Prokaryotes > Bacteria > other Gammaproteobacteria > Stenotrophomonas)
The steps and any description are KEGG's general ones. This genome's genes are matched to them by orthology.

Reaction sequence 1 (genes listed for only part of it):
Step 1: Chorismate <=> 4-Hydroxybenzoate. 4-Hydroxybenzoate + Pyruvate <=> Chorismate (R01302, EC 4.1.3.40). Catalysed by chorismate lyase / 3-hydroxybenzoate synthase: AXG53_17020.
Step 2: 4-Hydroxybenzoate + all-trans-Polyprenyl diphosphate => 4-Hydroxy-3-polyprenylbenzoate. all-trans-Polyprenyl diphosphate + 4-Hydroxybenzoate <=> 4-Hydroxy-3-polyprenylbenzoate + Diphosphate (R05000, EC 2.5.1.39). Catalysed by 4-hydroxybenzoate polyprenyltransferase: ubiA (AXG53_19185).
Step 3: 4-Hydroxy-3-polyprenylbenzoate => 2-Polyprenylphenol. Reaction R04985. No gene is listed for this step.
Step 4: 2-Polyprenylphenol => 2-Polyprenyl-6-hydroxyphenol. Reaction R08768. No gene is listed for this step.
Step 5: 2-Polyprenyl-6-hydroxyphenol => 2-Polyprenyl-6-methoxyphenol. 2-Polyprenyl-6-hydroxyphenol + S-Adenosyl-L-methionine <=> 2-Polyprenyl-6-methoxyphenol + S-Adenosyl-L-homocysteine (R08769, EC 2.1.1.222). Catalysed by 2-polyprenyl-6-hydroxyphenyl methylase / 3-demethylubiquinone-9 3-methyltransferase: AXG53_02340.
Step 6: 2-Polyprenyl-6-methoxyphenol => 2-Methoxy-6-all-trans-polyprenyl-1,4-benzoquinol. 2-Polyprenyl-6-methoxyphenol + Oxygen <=> 2-Methoxy-6-all-trans-polyprenyl-1,4-benzoquinol + H2O (R12658, EC 1.14.13.-). Catalysed by 2-octaprenyl-6-methoxyphenol hydroxylase: AXG53_13970.
Step 7: 2-Methoxy-6-all-trans-polyprenyl-1,4-benzoquinol => 5-Methoxy-2-methyl-3-(all-trans-polyprenyl)benzene-1,4-diol. S-Adenosyl-L-methionine + 2-Methoxy-6-all-trans-polyprenyl-1,4-benzoquinol <=> S-Adenosyl-L-homocysteine + 5-Methoxy-2-methyl-3-(all-trans-polyprenyl)benzene-1,4-diol (R09737, EC 2.1.1.201). Catalysed by demethylmenaquinone methyltransferase / 2-methoxy-6-polyprenyl-1,4-benzoquinol methylase: AXG53_06185.
Step 8: 5-Methoxy-2-methyl-3-(all-trans-polyprenyl)benzene-1,4-diol => 3-Demethylubiquinol. 5-Methoxy-2-methyl-3-(all-trans-polyprenyl)benzene-1,4-diol + Reduced acceptor + Oxygen <=> 3-Demethylubiquinol + Acceptor + H2O (R12067, EC 1.14.99.60). Catalysed by 3-demethoxyubiquinol 3-hydroxylase: AXG53_13965; 3-demethoxyubiquinol 3-hydroxylase: AXG53_15715.
Step 9: 3-Demethylubiquinol => Ubiquinol. S-Adenosyl-L-methionine + 3-Demethylubiquinol <=> S-Adenosyl-L-homocysteine + Ubiquinol (R12657, EC 2.1.1.64). Catalysed by 2-polyprenyl-6-hydroxyphenyl methylase / 3-demethylubiquinone-9 3-methyltransferase: AXG53_02340.

Further reactions:
  1,4-Dihydroxy-2-naphthoyl-CoA => 1,4-Dihydroxy-2-naphthoate. 1,4-Dihydroxy-2-naphthoyl-CoA + H2O <=> 1,4-Dihydroxy-2-naphthoate + CoA (R07262, EC 3.1.2.28). Catalysed by 1,4-dihydroxy-2-naphthoyl-CoA hydrolase: AXG53_18515.
  Demethylmenaquinol => Menaquinol. Demethylmenaquinol + S-Adenosyl-L-methionine <=> Menaquinol + S-Adenosyl-L-homocysteine (R09736, EC 2.1.1.163). Catalysed by demethylmenaquinone methyltransferase / 2-methoxy-6-polyprenyl-1,4-benzoquinol methylase: AXG53_06185.
  Phylloquinone => Phylloquinol. Phylloquinone + NADH + H+ <=> Phylloquinol + NAD+ (R03816, EC 1.6.5.2). Catalysed by NAD(P)H dehydrogenase (quinone): AXG53_13700.
  Links 2-Polyprenyl-3-methyl-6-methoxy-1,4-benzoquinone and 2-Polyprenyl-3-methyl-5-hydroxy-6-methoxy-1,4-benzoquinone. 2-Polyprenyl-3-methyl-6-methoxy-1,4-benzoquinone + Reduced acceptor + Oxygen <=> 2-Polyprenyl-3-methyl-5-hydroxy-6-methoxy-1,4-benzoquinone + Acceptor + H2O (R08775, EC 1.14.13.-). Catalysed by 3-demethoxyubiquinol 3-hydroxylase: AXG53_13965; 3-demethoxyubiquinol 3-hydroxylase: AXG53_15715.
  Menaquinone => Menaquinol. Menaquinone + H+ + NADH <=> Menaquinol + NAD+ (R02964, EC 1.6.5.2). Catalysed by NAD(P)H dehydrogenase (quinone): AXG53_13700.
  3-(4-Hydroxyphenyl)pyruvate => Homogentisate. 3-(4-Hydroxyphenyl)pyruvate + Oxygen <=> Homogentisate + CO2 (R02521, EC 1.13.11.27). Catalysed by 4-hydroxyphenylpyruvate dioxygenase: AXG53_15865.
  2-Polyprenyl-6-methoxyphenol + Oxygen <=> 2-Polyprenyl-6-methoxy-1,4-benzoquinone + H2O (R08773, EC 1.14.13.-). Catalysed by 2-octaprenyl-6-methoxyphenol hydroxylase: AXG53_13970.
  2-Polyprenyl-6-methoxy-1,4-benzoquinone + S-Adenosyl-L-methionine <=> 2-Polyprenyl-3-methyl-6-methoxy-1,4-benzoquinone + S-Adenosyl-L-homocysteine (R08774). Catalysed by demethylmenaquinone methyltransferase / 2-methoxy-6-polyprenyl-1,4-benzoquinol methylase: AXG53_06185.

Name of this pathway: Ubiquinone and other terpenoid-quinone biosynthesis - Stenotrophomonas sp. KCTC 12332
KEGG pathway stek00130
Class: Metabolism > Metabolism of cofactors and vitamins
